Reactions with no subsystem in Bacillus massiliglaciei
Subsystem of 1816693.3 (emmamglass/ProbioticsAndWomensHealth), a genome-scale metabolic model of Bacillus massiliglaciei. It holds 101 reactions and 177 genes.
The model names genes by KEGG entries, such as rsa:RSal33209_0845. These are probably homologs, not this organism's own genes.

- H2O2 + Methanol => 2 H2O + Formaldehyde in the cytosol. Methanol Hydrogen Peroxide Oxidoreductase (EC 1.11.1.21, 1.11.1.6, 1.11.1.7), encoded by rsa:RSal33209_0845 or spor:SporoP33_08285 or bsj:UP17_24850 or bmur:ABE28_023615 or pasa:BAOM_4421 or pasa:BAOM_3343.
- NAD + UDP-glucose + H2O => NADH + UDPglucuronate + 4 H+ in the cytosol. Udp Glucose Nad 6 Oxidoreductase, encoded by ppsc:EHS13_08510.
- N-Acetyl-beta-D-galactosaminyl-(1->4)-beta-D- glucuronosylproteoglycan + UDPglucuronate <=> beta-D-Glucuronosyl-(1->3)-N-acetyl-beta-D-galactosaminyl-(1->4)- beta-D-glucuronosylproteoglycan + UDP in the cytosol. Alpha-D-Glucuronate:N-Acetyl-Beta-D-Galactosaminyl-(1->4)-Beta-D-Glucuronosyl-Proteoglycan 3-Beta-Glucuronosyltransferase (EC 2.4.1.226), encoded by cph:Cpha266_2341.
- Monocarboxylic acid amide + H2O <=> Carboxylic acid + NH3 in the cytosol. Monocarboxylic acid amide amidohydrolase (EC 3.5.1.4), encoded by lagg:B0E33_10030 or vei:Veis_0353 or ptb:DER53_03820 or ntr:B0W44_08300 or pnp:IJ22_40090.
- 2-Glyceride + H2O <=> Carboxylic acid + H+ + Glycerol in the cytosol. 2-Acylglycerol Acylhydrolase (EC 3.1.1.23), encoded by gpb:HDN1F_24980 or pmk:MDS_2013.
- 2 Phosphatidylglycerol dioctadecanoyl <=> cardiolipin tetraoctadecanoyl + Glycerol in the cytosol. cardiolipin synthase (periplasmic, n-C18:0), no gene assigned.
- cardiolipin tetraoctadecanoyl + H2O <=> 1,2-dioctadecanoyl-sn-glycerol 3-phosphate + Phosphatidylglycerol dioctadecanoyl in the cytosol. cardiolipin hydrolase (periplasm, n-C18:0), no gene assigned.
- H2O + 1,2-dioctadecanoyl-sn-glycerol 3-phosphate <=> H+ + ocdca + 2-octadecanoyl-sn-glycerol 3-phosphate in the cytosol. Phospholipase A1 (phosphatidate, n-C18:0) (periplasm) (EC 3.1.1.32), no gene assigned.
- 2-octadecanoyl-sn-glycerol 3-phosphate + H2O <=> ocdca + 2 H+ + Glycerol-3-phosphate in the cytosol. Lysophospholipase L2 (2-acylglycerophosphotidate, n-C18:0) (EC 3.1.1.5), no gene assigned.
- Glycerol-3-phosphate + Myristoyl-CoA <=> CoA + 1-tetradecanoyl-sn-glycerol 3-phosphate in the cytosol. myristoyl-glycerol-3-phosphate O-acyltransferase (EC 2.3.1.15), no gene assigned.
- 1-tetradecanoyl-sn-glycerol 3-phosphate + H+ + Myristoyl-CoA <=> 1,2-ditetradecanoyl-sn-glycerol 3-phosphate + CoA in the cytosol. myristoyl-1-acylglycerol-3-phosphate O-acyltransferase (EC 2.3.1.51), no gene assigned.
- 1,2-Diacyl-sn-glycerol ditetradecanoyl + ATP <=> ADP + 1,2-ditetradecanoyl-sn-glycerol 3-phosphate in the cytosol. diacylglycerol kinase (n-C14:0) (EC 2.7.1.107), no gene assigned.
- CDP-1,2-ditetradecanoylglycerol + H2O <=> CMP + H+ + 1,2-ditetradecanoyl-sn-glycerol 3-phosphate in the cytosol. CDP-Diacylglycerol pyrophostatase (n-C14:0) (EC 3.6.1.26), no gene assigned.
- CDP-1,2-dihexadecanoylglycerol + Glycerol-3-phosphate <=> Phosphatidylglycerophosphate dihexadecanoyl + CMP in the cytosol. Phosphatidylglycerol synthase (n-C16:0) (EC 2.7.8.5), no gene assigned.
- 0.005 Phosphatidylglycerophosphate ditetradecanoyl + 0.005 Diglucosyl-1,2 dipalmitoylglycerol + 0.005 Monoglucosyl-1,2 dipalmitoylglycerol + 0.005 Phosphatidylglycerophosphate dihexadecanoyl + 0.005 Phosphatidylglycerol dioctadecanoyl + 0.005 Diglucosyl-1,2 dimyristoylglycerol + 0.005 Monoglucosyl-1,2 dimyristoylglycerol => Lipid in the cytosol. Lipid composition, no gene assigned.
- 0.4 Protein biosynthesis + 0.15 RNA transcription + 0.05 DNA replication + 0.05 Lipid + 0.2 Cofactor Pool + 20 H2O + 20 ATP => Biomass + 20 ADP + 20 Phosphate in the cytosol. Biomass Reaction, no gene assigned.
- 2-hexadecanoyl-sn-glycerol 3-phosphate + H2O <=> 2 H+ + Glycerol-3-phosphate + Palmitate in the cytosol. Lysophospholipase L2 (2-acylglycerophosphotidate, n-C16:0) (EC 3.1.1.5), no gene assigned.
- Glycerol-3-phosphate + CDP-1,2-ditetradecanoylglycerol <=> CMP + Phosphatidylglycerophosphate ditetradecanoyl in the cytosol. Phosphatidylglycerol synthase (n-C14:0) (EC 2.7.8.5), no gene assigned.
- H2O + 1,2-dihexadecanoyl-sn-glycerol 3-phosphate <=> H+ + Palmitate + 2-hexadecanoyl-sn-glycerol 3-phosphate in the cytosol. Phospholipase A1 (phosphatidate, n-C16:0) (periplasm) (EC 3.1.1.32), no gene assigned.
- 2 NADPH + 3 H+ + Malonyl-CoA + Palmitate => H2O + 2 NADP + CoA + CO2 + ocdca in the cytosol. fatty acid synthase (n-C18:0), no gene assigned.
- NAD + 4-(Phosphonooxy)-threonine => NADH + CO2 + 3-Amino-2-oxopropyl phosphate in the cytosol. 4-(phosphonooxy)threonine:NAD oxidoreductase (EC 1.1.1.262), encoded by axn:AX27061_1726 or rhj:HZY79_12550.
- Adenylylselenate + ATP <=> 3'-Phosphoadenylylselenate + ADP + H+ in the cytosol. ATP:adenylylsulfate 3'-phosphotransferase (EC 2.7.1.25), encoded by bsj:UP17_12955 or brq:CIT40_27720 or pmob:HG718_01310 or gur:Gura_3828 or rpc:RPC_4017.
- [Protein]-L-serine + UDP-N-acetylglucosamine <=> UDP + [Protein]-3-O-(N-acetyl-D-glucosaminyl)-L-serine in the cytosol. UDP-N-acetyl-D-glucosamine:protein-O-beta-N-acetyl-D-glucosaminyl transferase (EC 2.4.1.255), encoded by fam:OYT1_ch0373.
- Base Q + tRNA guanine <=> tRNA queuine + Guanine in the cytosol. tRNA-guanine:queuine tRNA-ribosyltransferase (EC 2.4.2.29), encoded by pasa:BAOM_3938 or psf:PSE_3210.
- 3-Oxo-2-methylpropanoate + NAD + CoA <=> NADH + CO2 + Propionyl-CoA in the cytosol. 2-Methyl-3-oxopropanoate:NAD+ oxidoreductase (CoA-propanoylating) (EC 1.2.1.27), encoded by gth:Geoth_2327 or pbut:DTO10_00530 or bson:S101395_02530.
- 2 GTP <=> cdiGMP + 2 PPi + 2 H+ in the cytosol. Pled (EC 2.7.7.65), encoded by ots:OTBS_0330 or geo:Geob_2621 or kst:KSMBR1_1896 or tjr:TherJR_1765 or des:DSOUD_1479 or eaa:I862_02625 or din:Selin_0942 or pcc:PCC21_027250 or mfz:AOB57_012800 or pasa:BAOM_4127 or pcay:FRD00_13100 or mmh:Mmah_1021 or dgg:DGI_2473 or nam:NAMH_1049 or afw:Anae109_3583 or mhor:MSHOH_2111.
- H2O + cdiGMP <=> 5'-Phosphoguanylyl(3'->5')guanosine + H+ in the cytosol. Phosphodiesterase (Misleading) (EC 3.1.4.52), encoded by salh:HMF8227_02526 or amal:I607_15875 or cja:CJA_3714 or sks:FCN78_13890 or mad:HP15_p187g91 or vas:GT360_09370 or eoc:CE10_4853.
- Adenosine 3-5-bisphosphate + H2O => Phosphate + AMP in the cytosol. 3'(2'),5'-BISPHOSPHATE-NUCLEOTIDASE-RXN (EC 3.1.3.7), encoded by dfg:B0537_09685 or oho:Oweho_1258 or mbas:ALGA_2624 or pasa:BAOM_4100 or kst:KSMBR1_2007 or pdh:B9T62_09705 or dat:HRM2_10850 or eda:GWR55_18710.
- CO2 + H+ + Succinyl-CoA + Reducedferredoxin <=> CoA + 2-Oxoglutarate + Oxidizedferredoxin in the cytosol. 2-oxoglutarate synthase (EC 1.2.7.3), encoded by pasa:BAOM_1743 or pasa:BAOM_1744.
- 2-Dehydro-D-galactonate + NADP <=> 2,5-diketo-D-gluconate + NADPH + H+ in the cytosol. 2-dehydro-L-idonate:NADP+ 5-oxidoreductase (EC 1.1.1.274), encoded by ssam:E3D00_03125 or kit:CFP65_6070 or amyc:CU254_05605 or maqu:Maq22A_c27590 or sfq:C7J90_09690.
- ATP + N-Acetyl-beta-D-glucosamine <=> 2-acetamido-2-deoxy-1-O-phosphonato-alpha-D-glucopyranose + ADP + H+ in the cytosol. ATP:N-acetyl-D-glucosamine 1-phosphotransferase (EC 2.7.1.162), encoded by rhk:Kim5_CH00029 or sgn:SGRA_0649.
- 2 S + Protein N6-(octanoyl)lysine + S-Adenosyl-L-methionine <=> L-Methionine + 5'-Deoxyadenosine + Protein N6-(lipoyl)lysine + H+ in the cytosol. Protein N6 Octanoyl Lysine Sulfur Sulfurtransferase, encoded by pasa:BAOM_4361.
- 0.5 L-Alanine + 0.25 L-Arginine + 0.5 L-Asparagine + 0.5 L-Aspartate + 0.05 L-Cysteine + 0.25 L-Glutamine + 0.5 L-Glutamate + 0.5 Glycine + 0.05 L-Histidine + 0.5 L-Isoleucine + 0.5 L-Leucine + 0.5 L-Lysine + 0.25 L-Methionine + 0.5 L-Phenylalanine + 0.25 L-Proline + 0.5 L-Serine + 0.5 L-Threonine + 0.05 L-Tryptophan + 0.25 L-Tyrosine + 0.5 L-Valine + H2O + 20 ATP => Protein biosynthesis + 20 ADP + 20 Phosphate in the cytosol. Protein biosynthesis, no gene assigned.
- N-Acetylmuramoyl-Ala + H2O <=> N-Acetyl-D-muramoate + L-Alanine in the cytosol. N-Acetylmuramoyl-Ala amidohydrolase (EC 3.5.1.28), encoded by bfx:BC359_13315 or bcir:C2I06_04120 or pbut:DTO10_04175 or lagl:BEN83_03485 or bai:BAA_5501 or pbut:DTO10_10095 or bmur:ABE28_000775 or pbut:DTO10_08965 or bck:BCO26_0377 or bmur:ABE28_012935 or gtn:GTNG_1198 or bcg:BCG9842_B5603 or pasa:BAOM_4646 or cace:CACET_c38150 or roc:HF520_02550 or bmyo:BG05_4820 or cth:Cthe_0605 or bcx:BCA_2566 or ttm:Tthe_0216 or vir:X953_18770 or oih:OB0220 or pbut:DTO10_02425.
- H2O + 2 NAD + L-Histidinol <=> 2 NADH + 3 H+ + L-Histidine in the cytosol. Histidinol dehydrogenase (EC 1.1.1.23), encoded by cdf:CD630_15820 or pasa:BAOM_4630.
- 6-O-phosphonato-alpha-D-glucopyranose + NADP <=> NADPH + H+ + 6-phospho-D-glucono-1-5-lactone in the cytosol. Glucose 6-Phosphate Dehydrogenase (G6P-A) (EC 1.1.1.49), encoded by bsj:UP17_15910 or bkw:BkAM31D_07275.
- Se-Methylselenocysteine + (5-L-Glutamyl)-peptide <=> 5-L-Glutamyl-Se-methylselenocysteine + Peptide in the cytosol. (5-L-Glutamyl)-Peptide:Se-Methylselenocysteine 5-Glutamyltransferase (EC 2.3.2.2), encoded by bmur:ABE28_013400 or pbv:AR543_06835 or bon:A361_24670 or bli:BL02481.
- Leukotriene C4 + H2O <=> LTD4 + 2-Aminoglutaric acid in the cytosol. gamma-glutamyltranspeptidase family protein (EC 2.3.2.2), encoded by bmur:ABE28_013400 or pbv:AR543_06835 or bon:A361_24670 or bli:BL02481.
- 2-Aminoglutaric acid + H+ + L-3-Cyanoalanine => gamma-Glutamyl-3-aminopropiononitrile + H2O + CO2 in the cytosol. Gamma Glutamyl Beta Aminopropiononitrile Amidohydrolase, encoded by bmur:ABE28_013400 or pbv:AR543_06835 or bon:A361_24670 or bli:BL02481.
- CTP + tRNA with a 3' cytidine <=> tRNA with a 3' CC + PPi + H+ in the cytosol. CTP:tRNA cytidylyltransferase (EC 2.7.7.72), encoded by tme:Tmel_1425 or pbut:DTO10_02185.
- tRNA with a 3' CC + ATP <=> tRNA with a 3' CCA end + PPi + H+ in the cytosol. ATP:tRNA adenylyltransferase (EC 2.7.7.72), encoded by tme:Tmel_1425 or pbut:DTO10_02185.
- tRNA uridine + C15812 + ATP <=> tRNA containing s2U + C15811 + PPi + AMP in the cytosol. [enzyme]-S-sulfanylcysteine:tRNA-uridine sulfurtransferase(ATP-hydrolysing) (EC 2.8.1.4), encoded by fph:Fphi_1863 or bsj:UP17_17055.
- dTDPglucose <=> dTDP-galactose in the cytosol. dTDPglucose 4-epimerase (EC 5.1.3.2), encoded by bsm:BSM4216_0906 or gka:GK3296 or pjd:Pjdr2_4167.
- 5beta-Cholestane-3alpha,7alpha,26-triol + NAD <=> 3alpha,7alpha-Dihydroxy-5beta-cholestan-26-al + NADH + H+ in the cytosol. rxn03282 (EC 1.1.1.1), encoded by bmyo:BG05_3810.
- H2O + NAD + 3alpha,7alpha-Dihydroxy-5beta-cholestan-26-al <=> 3alpha,7alpha-Dihydroxy-5beta-cholestanate + NADH + 2 H+ in the cytosol. 3alpha,7alpha-Dihydroxy-5beta-cholestan-26-al:NAD+ oxidoreductase (EC 1.2.1.3), encoded by bsj:UP17_06420 or bmur:ABE28_022210.
- (2Z,6Z,10Z,14Z,18Z,22Z,26Z,30Z,34E,38E)-3,7,11,15,19,23,27,31,35,39,43-undecamethyltetratetraconta-2,6,10,14,18,22,26,30,34,38,42-undecaen-1-yl phosphate + UDP-glucose <=> alpha-D-Glucopyranosyl-diphospho-ditrans,octacis-undecaprenol + UMP in the cytosol. UDP-glucose:ditrans,octacis-undecaprenyl-phosphate glucose phosphotransferase (EC 2.7.8.31), encoded by hmu:Hmuk_1450.
- Selenomethionine + H2O + ATP <=> Se-Adenosylselenomethionine + Phosphate + PPi + H+ in the cytosol. Atp:L-Selenomethione S-Adenosyltransferase (EC 2.5.1.6), encoded by pbut:DTO10_08460.
- Starch <=> Dextrin in the cytosol. Alpha-Amylase, Amy3, Putative / 1,4-Alpha-D-Glucan Glucanohydrolase, Putative (EC 3.2.1.1), encoded by gjf:M493_03685 or bmur:ABE28_023605.
- S-(3-Methylbutanoyl)-dihydrolipoamide + CoA <=> Isovaleryl-CoA + Dihydrolipoamide in the cytosol. Dihydrolipoyllysine-Residue (2-Methylpropanoyl)Transferase, Isovaleryl-Coa Forming (EC 2.3.1.168), encoded by bmur:ABE28_014855.
- NAD + Dihydrolipoamide <=> NADH + H+ + Lipoamide in the cytosol. Dihydrolipoamide Dehydrogenase (EC 1.8.1.4), encoded by bmur:ABE28_007160 or bthv:CQJ30_18995 or bmur:ABE28_014870.
- 3-Methyl-2-oxobutanoate + Lipoamide + H+ => S-(2-Methylpropionyl)-dihydrolipoamide + CO2 in the cytosol. 3-Methyl-2-Oxobutanoate:Lipoamide Oxidoreductase(Decarboxylating And Acceptor-2-Methylpropanoylating) (EC 1.2.4.4), encoded by sta:STHERM_c19760 or bon:A361_20105 or vbs:EGM51_15505 or bsj:UP17_16000.
- 2-Oxo-3-methylvalerate + H+ + Lipoamide <=> S-(2-Methylbutanoyl)-dihydrolipoamide + CO2 in the cytosol. 2-oxoisovalerate dehydrogenase, putative / 3-methyl-2-oxobutanoate dehydrogenase, putative / branched-chain alpha-keto acid dehydrogenase E1 alpha subunit, putative (EC 1.2.4.4), encoded by sta:STHERM_c19760 or bon:A361_20105 or vbs:EGM51_15505 or bsj:UP17_16000.
- CoA + S-(2-Methylbutanoyl)-dihydrolipoamide <=> 2-Methylbutyryl-CoA + Dihydrolipoamide in the cytosol. Dihydrolipoyllysine-Residue (2-Methylpropanoyl)Transferase, 2-Methylbutanoyl-Coa Forming (EC 2.3.1.168), encoded by bmur:ABE28_014855.
- Pyruvate + H+ + Lipoamide => CO2 + S-Acetyldihydrolipoamide in the cytosol. PYRUVATEDECARB-RXN (EC 1.2.4.1), encoded by pasa:BAOM_1493 or rmg:Rhom172_1452 or bif:N288_08790 or ppd:Ppro_1027.
- Purine + Ribose 1-phosphate => Nebularine + Phosphate in the cytosol. Purine-Nucleoside:Phosphate Ribosyltransferase (EC 2.4.2.1), encoded by pasa:BAOM_3229 or pbut:DTO10_02670.
- Cyanoglycoside + H2O <=> Cyanohydrin + D-Glucose in the cytosol. Cyanoglycoside glucohydrolase (EC 3.2.1.21), encoded by mfol:DXT68_14260 or now:GBF35_11770.
- O-Acetyl-L-serine + H2S2O3 + trdrd <=> Acetate + H+ + Sulfite + L-Cysteine + trdox in the cytosol. O3-Acetyl-L-serine acetate-lyase (adding hydrogen sulfide) (EC 2.5.1.47, 2.5.1.49), encoded by pasa:BAOM_0991 or pbut:DTO10_12150 or cms:CMS2340 or csr:Cspa_c17650 or pfla:Pflav_073950 or clt:CM240_1282 or toc:Toce_0711.
- Citrate <=> Acetate + Oxaloacetate in the cytosol. Citrate Oxaloacetate-Lyase (Forming Acetate From The Pro-S Carboxymethyl Group Of Citrate) (EC 4.1.3.6), encoded by azc:AZC_1877.
- 3 H2O + NADP + H2S <=> NADPH + 5 H+ + Sulfite in the cytosol. Hydrogen Sulfide Nadp Oxidoreductase, encoded by bha:BH0610 or bto:WQG_12940 or bsy:I653_16190.
- L-Cysteine + O-Succinyl-L-homoserine => Succinate + H+ + Cystathionine in the cytosol. O-Succinylhomoserine (Thiol)-Lyase (EC 2.5.1.48), encoded by pbut:DTO10_17955.
- Citrate <=> Isocitrate in the cytosol. Aconitate Hydratase, Glyoxysome (EC 4.2.1.3), encoded by bsj:UP17_10630.
- O2 + 2 Menaquinol <=> 2 H2O + 2 mql7 in the cytosol. menaquinol:O2 oxidoreductase (H+-transporting) (EC 1.10.3.12), encoded by gst:HW35_01955 or bmur:ABE28_002315 or pbut:DTO10_14280 or pbut:DTO10_14275.
- Pyruvate + 2-Hydroxyethyl-ThPP <=> (2S)-2-hydroxy-2-methyl-3-oxobutanoate + TPP in the cytosol. (S)-2-Acetolactate pyruvate-lyase (carboxylating) (EC 2.2.1.6), encoded by pasa:BAOM_4013 or pbut:DTO10_04585.
- 2-Oxobutyrate + 2-Hydroxyethyl-ThPP <=> 2-Aceto-2-hydroxybutanoate + TPP in the cytosol. (S)-2-Aceto-2-hydroxybutanoate pyruvate-lyase (carboxylating) (EC 2.2.1.6), encoded by pasa:BAOM_4013 or pbut:DTO10_04585.
- Pyruvate + 2-Hydroxyethyl-ThPP <=> TPP + ALCTT in the cytosol. 2-Acetolactate pyruvate-lyase (carboxylating) (EC 2.2.1.6), encoded by pasa:BAOM_4013 or pbut:DTO10_04585.
- Vitamin K + NADH + H+ <=> Reduced Vitamin K + NAD in the cytosol. NADH:(quinone-acceptor) oxidoreductase (EC 1.6.5.2), encoded by meku:HUW50_22305 or pbv:AR543_02045 or bon:A361_15625.
- 2-Propyn-1-al + H2O + NAD <=> Propynoate + NADH + 2 H+ in the cytosol. 2-Propyn-1-al:NAD+ oxidoreductase (EC 1.2.1.3), encoded by bsj:UP17_06420 or bmur:ABE28_022210.
- Aldoxime <=> R-CN + H2O in the cytosol. Acetaldehyde oxime hydro-lyase (EC 4.99.1.5), encoded by noh:G5V57_16060.
- L-2-Amino-4-(hydroxymethylphosphinyl)butanoate + Acetyl-CoA <=> N-Acetylphinothricin + CoA + H+ in the cytosol. acetyl-CoA:phosphinothricin N-acetyltransferase (EC 2.3.1.183), encoded by mmw:Mmwyl1_0488.
- 4-Carboxy-4-hydroxy-2-oxoadipate <=> 4-Carboxy-2-oxo-3-hexenedioate + H2O in the cytosol. 4-Carboxy-4-hydroxy-2-oxoadipate hydro-lyase (EC 4.2.1.80), encoded by aja:AJAP_01980 or pnp:IJ22_00670.
- 2 1,3,7-Trimethyluric acid + 2 H2O + 3 O2 + 4 H+ => 2 3,6,8-Trimethylallantoin + 2 CO2 + 2 H2O2 in the cytosol. R07981_c, encoded by meku:HUW50_12970.
- Acyl-[acyl-carrier protein] + NADP <=> trans-2,3-Dehydroacyl-[acyl-carrier protein] + NADPH + H+ in the cytosol. 1.3.1.10-RXN (EC 1.3.1.104, 1.3.1.39), encoded by pbut:DTO10_15160 or bsj:UP17_06075.
- 14 Farnesylfarnesylgeraniol + 37 1-4-Dihydroxy-2-naphthoate <=> 27 CO2 + 14 PPi + 135 H+ + 47 2dmmq7 in the cytosol. R05617_c, encoded by pasa:BAOM_4228.
- N-Acyl-L-homoserine lactone + H2O <=> N-Acyl-L-homoserine + H+ in the cytosol. N-acyl-L-homoserine-lactone lactonohydrolase (EC 3.1.1.81), encoded by lpak:GDS87_14100 or obj:EIO64_15415.
- H+ + Tartrate => CO2 + Glycerate in the cytosol. (R,R)-Tartrate Carboxy-Lyase (D-Glycerate-Forming) (EC 4.1.1.73), encoded by anx:ACH33_04670.
- D-Glc-beta-(1->4)-Glc-alpha-1-diphospho-ditrans,octacis-undecaprenol + GDP-mannose <=> D-Man-alpha-(1->3)-D-Glc-beta-(1->4)-D-Glc-alpha-1-diphospho-ditrans,octacis-undecaprenol + GDP in the cytosol. GDP-mannose:D-Glc-beta-(1->4)-Glc-alpha-1-diphospho-ditrans,octacis-undecaprenol 3-alpha-mannosyltransferase (EC 2.4.1.252), encoded by fes:HER31_17020.
- Diphthine + ATP + NH3 <=> Diphthamide + ADP + Phosphate + H+ in the cytosol. Diphthine:ammonia ligase (ADP-forming) (EC 6.3.1.14, 6.3.2.22), encoded by pbut:DTO10_06340.
- Plastoquinol-9 + 2 Oxidized plastocyanin <=> Plastoquinone A + 2 Reduced plastocyanin + 2 H+ in the cytosol. Plastoquinol:oxidized-plastocyanin oxidoreductase (EC 1.10.9.1), encoded by lbo:LBWT_55000.
- Plastoquinol-1 + 2 Oxidized plastocyanin <=> Plastoquinone-1 + 2 H+ + 2 Reduced plastocyanin in the cytosol. Plastoquinol:oxidized-plastocyanin oxidoreductase (EC 1.10.9.1), encoded by lbo:LBWT_55000.
- D-Glucuronyl-N-acetyl-1,3-beta-D-galactosaminylproteoglycan + UDP-N-acetyl-D-galactosamine <=> N-Acetyl-beta-D-galactosaminyl-1,4-beta-D-glucuronyl-N-acetyl-1,3- beta-D-galactosaminylproteoglycan + UDP in the cytosol. Udp-N-Acetyl-D-Galactosamine:D-Glucuronyl-N-Acetyl-1,3-Beta-D-Galactosaminylproteoglycan Beta-1,4-N-Acetylgalactosaminyltransferase (EC 2.4.1.175), encoded by cph:Cpha266_2341.
- NADP + Sorbitol <=> L-Sorbose + NADPH + H+ in the cytosol. D-glucitol:NADP+ oxidoreductase (EC 1.1.1.289), encoded by mao:MAP4_2189.
- O2 + L-Malate => H2O2 + Oxaloacetate in the cytosol. Malate Oxidase (EC 1.1.3.3), encoded by bmet:BMMGA3_01925.
- 1,2-Diacyl-sn-glycerol dihexadecanoyl + ATP <=> 1,2-dihexadecanoyl-sn-glycerol 3-phosphate + ADP in the cytosol. diacylglycerol kinase (n-C16:0) (EC 2.7.1.107), no gene assigned.
- CDP-1,2-dihexadecanoylglycerol + H2O <=> CMP + H+ + 1,2-dihexadecanoyl-sn-glycerol 3-phosphate in the cytosol. CDP-Diacylglycerol pyrophostatase (n-C16:0) (EC 3.6.1.26), no gene assigned.
- 0.5 O2 + Phosphate + H+ + 2-Oxobutyrate => H2O + CO2 + Propionyl phosphate in the cytosol. rxn00734, no gene assigned.
- H2O [extracellular] + ATP [cytosol] + 2 K+ [extracellular] + 3 Na+ [extracellular] <=> 2 K+ [cytosol] + 3 Na+ [cytosol] + ADP [cytosol] + Phosphate [cytosol] + H+ [cytosol]. Sodium Pump (EC 3.6.3.9, 7.2.2.l), no gene assigned.
- H2O + ATP + CO2 + AIR => ADP + Phosphate + 2 H+ + 5'-Phosphoribosyl-4-carboxy-5-aminoimidazole in the cytosol. phosphoribosylaminoimidazole carboxylase (ATP-dependent), no gene assigned.
- UDP-glucose + 1,2-Diacyl-sn-glycerol dihexadecanoyl <=> UDP + Monoglucosyl-1,2 dipalmitoylglycerol in the cytosol. palmitoyl-UDP-glucosyltransferase (monoglucosyl), no gene assigned.
- UDP-glucose + Monoglucosyl-1,2 dipalmitoylglycerol <=> UDP + Diglucosyl-1,2 dipalmitoylglycerol in the cytosol. palmitoyl-UDP-glucosyltransferase (diglucosyl), no gene assigned.
- dATP + 0.5 dCTP + TTP + 0.5 dGTP + 4 ATP + H2O => DNA replication + 4 ADP + 4 Phosphate + PPi in the cytosol. DNA replication, no gene assigned.
- 0.005 BIOT + 0.005 PAN + 0.005 Pyridoxol + 0.005 Folate + 0.005 Nicotinamide + 0.005 ABEE + 0.005 Riboflavin + 0.005 Thiamin + 0.005 Co2+ + 0.005 Mn2+ + 0.005 Mg + 0.005 Na+ + 0.005 Ca2+ + 0.005 Fe2+ + 0.005 K+ + 0.005 Cl- + 0.005 Acetyl-CoA + 0.0005 CoA + 0.0005 FAD + 0.005 NAD + 0.005 NADH + 0.005 NADP + 0.005 NADPH + 0.005 ATP + 0.005 ADP + 0.5 Phosphate + 0.005 PPi + 0.005 GTP + 0.005 GDP => Cofactor Pool in the cytosol. Cofactor Pool, no gene assigned.
- 0.5 CTP + 0.5 UTP + 2 ATP + 0.5 GTP + H2O => RNA transcription + 2 ADP + 2 Phosphate + PPi in the cytosol. RNA transcription, no gene assigned.
- UDP-glucose + 1,2-Diacyl-sn-glycerol ditetradecanoyl <=> UDP + Monoglucosyl-1,2 dimyristoylglycerol in the cytosol. myristoyl-UDP-glucosyltransferase (monoglucosyl), no gene assigned.
- Monoglucosyl-1,2 dimyristoylglycerol + UDP-glucose <=> Diglucosyl-1,2 dimyristoylglycerol + UDP in the cytosol. myristoyl-UDP-glucosyltransferase (diglucosyl), no gene assigned.
- 12 Reduced-ferredoxins + 40 H2O + 40 ATP + N2 <=> 12 Oxidized-ferredoxins + 40 ADP + 40 Phosphate + 2 NH3 + 26 H+ + 3 H2 in the cytosol. rxn41598_c (EC 1.18.6.2), no gene assigned.
- 3 H2O + 3 NADPH + Selenide <=> 3 NADP + 10 H+ + Selenite in the cytosol. Hydrogen selenide:NADP+ oxidoreductase (EC 1.8.1.2), no gene assigned.
- 4 O2 + 2 L-Arginine + 4 H+ + 3 Reduced-flavodoxins <=> 4 H2O + 2 Citrulline + 2 NO + 3 Oxidized-flavodoxins in the cytosol. rxn40643_c (EC 1.14.14.47), no gene assigned.
- O2 + 4 H+ + 4 Cytochrome c2+ <=> 2 H2O + 4 Cytochrome c3+ in the cytosol. Cytochrome C Oxidase (EC 1.7.2.1, 1.9.3.1), encoded by bmur:ABE28_007315 or hhy:Halhy_4875 or pasa:BAOM_1529 or bsj:UP17_07120.
- H2O + Nitrite + 2 Cytochrome c3+ <=> Nitrate + 3 H+ + 2 Cytochrome c2+ in the cytosol. Nitrite:(acceptor) oxidoreductase (EC 1.7.99.4), encoded by pmq:PM3016_750.
- Holo-[carboxylase] + ATP + H2CO3 <=> Carboxybiotin-carboxyl-carrier protein + ADP + Phosphate + H+ in the cytosol. biotin carboxylase (EC 6.3.4.14), encoded by anx:ACH33_08800 or bsj:UP17_11100 or pbut:DTO10_03015.
- Acetyl-CoA + Carboxybiotin-carboxyl-carrier protein <=> Malonyl-CoA + Holo-[carboxylase] in the cytosol. Acetyl-Coa Carboxylase (Biotin-Dependent) (EC 6.4.1.2), encoded by pasa:BAOM_4093 or bsj:UP17_18205.

Genes: rsa:RSal33209_0845, spor:SporoP33_08285, bsj:UP17_24850, bmur:ABE28_023615, pasa:BAOM_4421, pasa:BAOM_3343, ppsc:EHS13_08510, lagg:B0E33_10030, vei:Veis_0353, ptb:DER53_03820, ntr:B0W44_08300, pnp:IJ22_40090, axn:AX27061_1726, rhj:HZY79_12550, bsj:UP17_12955, brq:CIT40_27720, pmob:HG718_01310, gur:Gura_3828, rpc:RPC_4017, fam:OYT1_ch0373, pasa:BAOM_3938, psf:PSE_3210, gth:Geoth_2327, pbut:DTO10_00530, bson:S101395_02530, ots:OTBS_0330, geo:Geob_2621, kst:KSMBR1_1896, tjr:TherJR_1765, des:DSOUD_1479, eaa:I862_02625, din:Selin_0942, pcc:PCC21_027250, mfz:AOB57_012800, pasa:BAOM_4127, pcay:FRD00_13100, mmh:Mmah_1021, dgg:DGI_2473, nam:NAMH_1049, afw:Anae109_3583, mhor:MSHOH_2111, dfg:B0537_09685, oho:Oweho_1258, mbas:ALGA_2624, pasa:BAOM_4100, kst:KSMBR1_2007, pdh:B9T62_09705, dat:HRM2_10850, eda:GWR55_18710, pasa:BAOM_1743, pasa:BAOM_1744, ssam:E3D00_03125, kit:CFP65_6070, amyc:CU254_05605, maqu:Maq22A_c27590, sfq:C7J90_09690, rhk:Kim5_CH00029, sgn:SGRA_0649, pasa:BAOM_4361, bfx:BC359_13315, bcir:C2I06_04120, pbut:DTO10_04175, lagl:BEN83_03485, bai:BAA_5501, pbut:DTO10_10095, bmur:ABE28_000775, pbut:DTO10_08965, bck:BCO26_0377, bmur:ABE28_012935, gtn:GTNG_1198, bcg:BCG9842_B5603, pasa:BAOM_4646, cace:CACET_c38150, roc:HF520_02550, bmyo:BG05_4820, cth:Cthe_0605, bcx:BCA_2566, ttm:Tthe_0216, vir:X953_18770, oih:OB0220, pbut:DTO10_02425, cdf:CD630_15820, pasa:BAOM_4630, sta:STHERM_c19760, bon:A361_20105, vbs:EGM51_15505, bsj:UP17_16000, bsj:UP17_15910, bkw:BkAM31D_07275, bmur:ABE28_007315, hhy:Halhy_4875, pasa:BAOM_1529, bsj:UP17_07120, salh:HMF8227_02526, amal:I607_15875, cja:CJA_3714, sks:FCN78_13890, mad:HP15_p187g91, vas:GT360_09370, eoc:CE10_4853, bmur:ABE28_007160, bthv:CQJ30_18995, bmur:ABE28_014870, bmur:ABE28_013400, pbv:AR543_06835, bon:A361_24670, bli:BL02481, pasa:BAOM_1493, rmg:Rhom172_1452, bif:N288_08790, ppd:Ppro_1027, tme:Tmel_1425, pbut:DTO10_02185, fph:Fphi_1863, bsj:UP17_17055, bsm:BSM4216_0906, gka:GK3296, pjd:Pjdr2_4167, anx:ACH33_08800, bsj:UP17_11100, pbut:DTO10_03015, bmyo:BG05_3810, hmu:Hmuk_1450, pbut:DTO10_08460, gjf:M493_03685, bmur:ABE28_023605, gpb:HDN1F_24980, pmk:MDS_2013, bmur:ABE28_014855, pasa:BAOM_3229, pbut:DTO10_02670, mfol:DXT68_14260, now:GBF35_11770, pasa:BAOM_0991, pbut:DTO10_12150, cms:CMS2340, csr:Cspa_c17650, pfla:Pflav_073950, clt:CM240_1282, toc:Toce_0711, bsj:UP17_10630, gst:HW35_01955, bmur:ABE28_002315, pbut:DTO10_14280, pbut:DTO10_14275, pasa:BAOM_4013, pbut:DTO10_04585, meku:HUW50_22305, pbv:AR543_02045, bon:A361_15625, bsj:UP17_06420, bmur:ABE28_022210, noh:G5V57_16060, bha:BH0610, bto:WQG_12940, bsy:I653_16190, mmw:Mmwyl1_0488, aja:AJAP_01980, pnp:IJ22_00670, meku:HUW50_12970, pbut:DTO10_15160, bsj:UP17_06075, pasa:BAOM_4228, lpak:GDS87_14100, obj:EIO64_15415, anx:ACH33_04670, pmq:PM3016_750, fes:HER31_17020, pasa:BAOM_4093, bsj:UP17_18205, pbut:DTO10_17955, pbut:DTO10_06340, lbo:LBWT_55000, cph:Cpha266_2341, mao:MAP4_2189, bmet:BMMGA3_01925, azc:AZC_1877